Pathway: Tyrosine metabolism - Pseudomonas luteola
KEGG pathway plul00350
Organism: Pseudomonas luteola (Prokaryotes > Bacteria > other Gammaproteobacteria > Pseudomonas)
Derived from the reference map by orthology, which does not show that the pathway is active here.
Class: Metabolism > Amino acid metabolism

## Tyrosine degradation, tyrosine => homogentisate (module M00044, complete in this genome)
Step 1: L-Tyrosine <=> 3-(4-Hydroxyphenyl)pyruvate. L-Tyrosine + 2-Oxoglutarate <=> 3-(4-Hydroxyphenyl)pyruvate + L-Glutamate (R00734, EC 2.6.1.1, 2.6.1.57, 2.6.1.9). Catalysed by aspartate aminotransferase: FOB45_15450; histidinol-phosphate aminotransferase: FOB45_17480, FOB45_20500; aromatic-amino-acid transaminase: FOB45_17495.
Step 2: 3-(4-Hydroxyphenyl)pyruvate => Homogentisate. 3-(4-Hydroxyphenyl)pyruvate + Oxygen <=> Homogentisate + CO2 (R02521, EC 1.13.11.27). Catalysed by 4-hydroxyphenylpyruvate dioxygenase: hppD (FOB45_06150).
Step 3: Homogentisate => 4-Maleylacetoacetate. Homogentisate + Oxygen <=> 4-Maleylacetoacetate (R02519, EC 1.13.11.5). Catalysed by homogentisate 1,2-dioxygenase: FOB45_06145.
Step 4: 4-Maleylacetoacetate <=> 4-Fumarylacetoacetate (R03181, EC 5.2.1.2). Catalysed by maleylacetoacetate isomerase: maiA (FOB45_06155).
Step 5: 4-Fumarylacetoacetate => Acetoacetate + Fumarate. Acetoacetate + Fumarate <=> 4-Fumarylacetoacetate + H2O (R01364, EC 3.7.1.2). Catalysed by fumarylacetoacetase: fahA (FOB45_06140).

## Homoprotocatechuate degradation, homoprotocatechuate => 2-oxohept-3-enedioate (module M00533, complete in this genome)
Step 1: 3,4-Dihydroxyphenylacetate <=> 2-Hydroxy-5-carboxymethylmuconate semialdehyde. 3,4-Dihydroxyphenylacetate + Oxygen <=> 2-Hydroxy-5-carboxymethylmuconate semialdehyde (R03303, EC 1.13.11.15). Catalysed by 3,4-dihydroxyphenylacetate 2,3-dioxygenase: hpaD (FOB45_04670).
Step 2: 2-Hydroxy-5-carboxymethylmuconate semialdehyde <=> 5-Carboxymethyl-2-hydroxymuconate. 2-Hydroxy-5-carboxymethylmuconate semialdehyde + NAD+ + H2O <=> 5-Carboxymethyl-2-hydroxymuconate + NADH + H+ (R04418, EC 1.2.1.60). Catalysed by 5-carboxymethyl-2-hydroxymuconic-semialdehyde dehydrogenase: hpaE (FOB45_04665).
Step 3: 5-Carboxymethyl-2-hydroxymuconate <=> 5-Carboxy-2-oxohept-3-enedioate (R04379, EC 5.3.3.10). Catalysed by 5-carboxymethyl-2-hydroxymuconate isomerase: FOB45_04675.
Step 4: 5-Carboxy-2-oxohept-3-enedioate => 2-Hydroxyhepta-2,4-dienedioate. 5-Carboxy-2-oxohept-3-enedioate <=> 2-Hydroxyhepta-2,4-dienedioate + CO2 (R04380, EC 4.1.1.68). Catalysed by 5-oxopent-3-ene-1,2,5-tricarboxylate decarboxylase / 2-hydroxyhepta-2,4-diene-1,7-dioate isomerase: FOB45_04655, FOB45_04660.
Step 5: 2-Hydroxyhepta-2,4-dienedioate <=> 2-Oxohept-3-enedioate. 2-Oxohept-3-enedioate <=> 2-Hydroxyhepta-2,4-dienedioate (R04134, EC 5.3.3.-). Catalysed by 5-oxopent-3-ene-1,2,5-tricarboxylate decarboxylase / 2-hydroxyhepta-2,4-diene-1,7-dioate isomerase: FOB45_04655, FOB45_04660.

## Further reactions
3,4-Dihydroxyphenylacetaldehyde => 3,4-Dihydroxyphenylacetate. 3,4-Dihydroxyphenylacetaldehyde + NAD+ + H2O <=> 3,4-Dihydroxyphenylacetate + NADH + H+ (R03300, EC 1.2.1.39). Catalysed by phenylacetaldehyde dehydrogenase: FOB45_04700.
Tyramine => 4-Hydroxyphenylacetaldehyde. Tyramine + H2O + Oxygen <=> 4-Hydroxyphenylacetaldehyde + Ammonia + Hydrogen peroxide (R02382, EC 1.4.3.4). Catalysed by monoamine oxidase: FOB45_09080.
4-Hydroxyphenylacetaldehyde <=> 4-Hydroxyphenylacetate. 4-Hydroxyphenylacetaldehyde + NAD+ + H2O <=> 4-Hydroxyphenylacetate + NADH + H+ (R02695, EC 1.2.1.39). Catalysed by phenylacetaldehyde dehydrogenase: FOB45_04700.
4-Hydroxyphenylacetate => 3,4-Dihydroxyphenylacetate. 4-Hydroxyphenylacetate + Oxygen + NADH + H+ <=> 3,4-Dihydroxyphenylacetate + NAD+ + H2O (R02698, EC 1.14.14.9). Catalysed by 4-hydroxyphenylacetate 3-monooxygenase: hpaB (FOB45_04640); flavin reductase (NADH): hpaC (FOB45_04645).
4-Hydroxyphenylacetaldehyde => 4-Hydroxyphenylethanol. 4-Hydroxyphenylethanol + NAD+ <=> 4-Hydroxyphenylacetaldehyde + NADH + H+ (R04304, EC 1.1.1.90). Catalysed by aryl-alcohol dehydrogenase: FOB45_04800.
2-Hydroxyhepta-2,4-dienedioate => 2,4-Dihydroxyhept-2-enedioate. 2-Hydroxyhepta-2,4-dienedioate + H2O <=> 2,4-Dihydroxyhept-2-enedioate (R06897, EC 4.2.1.-). Catalysed by 2-oxo-hept-3-ene-1,7-dioate hydratase: hpaH (FOB45_04685).
2,4-Dihydroxyhept-2-enedioate => Succinate semialdehyde. Succinate semialdehyde + Pyruvate <=> 2,4-Dihydroxyhept-2-enedioate (R01647, EC 4.1.2.52). Catalysed by 4-hydroxy-2-oxoheptanedioate aldolase: hpaI (FOB45_04690), FOB45_26990.
Succinate semialdehyde => Succinate. Succinate semialdehyde + NAD+ + H2O <=> Succinate + NADH + H+ (R00713, EC 1.2.1.16). Catalysed by succinate-semialdehyde dehydrogenase / glutarate-semialdehyde dehydrogenase: gabD (FOB45_08585).
Succinate semialdehyde => Succinate. Succinate semialdehyde + NADP+ + H2O <=> Succinate + NADPH + H+ (R00714, EC 1.2.1.16, 1.2.1.79). Catalysed by succinate-semialdehyde dehydrogenase / glutarate-semialdehyde dehydrogenase: gabD.
2-Oxohept-3-enedioate => 2,4-Dihydroxyhept-2-enedioate. 2-Oxohept-3-enedioate + H2O <=> 2,4-Dihydroxyhept-2-enedioate (R04132, EC 4.2.1.-). Catalysed by 2-oxo-hept-3-ene-1,7-dioate hydratase: hpaH.
Dopamine => 3,4-Dihydroxyphenylacetaldehyde. Dopamine + H2O + Oxygen <=> 3,4-Dihydroxyphenylacetaldehyde + Ammonia + Hydrogen peroxide (R04300, EC 1.4.3.4). Catalysed by monoamine oxidase: FOB45_09080.
3-Methoxytyramine => 3-Methoxy-4-hydroxyphenylacetaldehyde. 3-Methoxytyramine + H2O + Oxygen <=> 3-Methoxy-4-hydroxyphenylacetaldehyde + Hydrogen peroxide + Ammonia (R04890, EC 1.4.3.4). Catalysed by monoamine oxidase: FOB45_09080.
L-Noradrenaline => 3,4-Dihydroxymandelaldehyde. L-Noradrenaline + H2O + Oxygen <=> 3,4-Dihydroxymandelaldehyde + Ammonia + Hydrogen peroxide (R02532, EC 1.4.3.4). Catalysed by monoamine oxidase: FOB45_09080.
L-Normetanephrine => 3-Methoxy-4-hydroxyphenylglycolaldehyde. L-Normetanephrine + H2O + Oxygen <=> 3-Methoxy-4-hydroxyphenylglycolaldehyde + Ammonia + Hydrogen peroxide (R04893, EC 1.4.3.4). Catalysed by monoamine oxidase: FOB45_09080.
L-Adrenaline => 3,4-Dihydroxymandelaldehyde. L-Adrenaline + H2O + Oxygen <=> 3,4-Dihydroxymandelaldehyde + Methylamine + Hydrogen peroxide (R02919, EC 1.4.3.4). Catalysed by monoamine oxidase: FOB45_09080.
L-Metanephrine => 3-Methoxy-4-hydroxyphenylglycolaldehyde. L-Metanephrine + H2O + Oxygen <=> 3-Methoxy-4-hydroxyphenylglycolaldehyde + Hydrogen peroxide + Methylamine (R04894, EC 1.4.3.4). Catalysed by monoamine oxidase: FOB45_09080.
3-Hydroxyphenylacetate => 3,4-Dihydroxyphenylacetate. 3-Hydroxyphenylacetate + Oxygen + NADH + H+ <=> 3,4-Dihydroxyphenylacetate + NAD+ + H2O (R03299, EC 1.14.14.9). Catalysed by 4-hydroxyphenylacetate 3-monooxygenase: hpaB; flavin reductase (NADH): hpaC.
3,4-Dihydroxyphenylethyleneglycol <=> 3,4-Dihydroxymandelaldehyde. 3,4-Dihydroxyphenylethyleneglycol + NAD+ <=> 3,4-Dihydroxymandelaldehyde + NADH + H+ (R04880, EC 1.1.1.1). Catalysed by S-(hydroxymethyl)glutathione dehydrogenase / alcohol dehydrogenase: FOB45_19980; alcohol dehydrogenase, propanol-preferring: adhP (FOB45_08430).

## Modules complete in this genome
Tyrosine degradation, tyrosine => homogentisate (M00044)
Homoprotocatechuate degradation, homoprotocatechuate => 2-oxohept-3-enedioate (M00533)
